Pathway: Glyoxylate and dicarboxylate metabolism - Latilactobacillus parasakei 5-91
KEGG pathway lpae00630
Organism: Latilactobacillus parasakei 5-91
The steps and any description are KEGG's general ones. This genome's genes are matched to them by orthology.
Only part of this genome's gene assignments is listed here.
Class: Metabolism > Carbohydrate metabolism

Reactions:
  Glycine => Ammonia. Glycine + Tetrahydrofolate + NAD+ <=> 5,10-Methylenetetrahydrofolate + Ammonia + CO2 + NADH + H+ (R01221, EC 1.4.1.27). Catalysed by dihydrolipoyl dehydrogenase: lpdA (ACPBEH_01015).
